CTP biosynthesis via salvage pathway in Hallella multisaccharivorax DSM 17128

Class: Pyrimidine metabolism. Proteins placed by automatic annotation (unreviewed entries).

Sub-pathway: CTP from cytidine
Step 1 of 3: uridine/cytidine kinase (EC 2.7.1.48). Genes: udk (Premu_2148, F8N7Z2)
  uridine + ATP = UMP + ADP + H(+) [RHEA:16825]
  cytidine + ATP = CMP + ADP + H(+) [RHEA:24674]
